A KEGG organism pathway
Organism: Pelagerythrobacter marinus (Prokaryotes > Bacteria > Alphaproteobacteria > Pelagerythrobacter)
Projected from a reference pathway through KEGG orthologs, so not all of it need apply to this organism.
Only part of this genome's gene assignments is listed here.

## Reactions
* 1-Acyl-sn-glycerol 3-phosphate => Phosphatidate. Phosphatidate + CoA <=> 1-Acyl-sn-glycerol 3-phosphate + Acyl-CoA (R02241, EC 2.3.1.51). Catalysed by 1-acyl-sn-glycerol-3-phosphate acyltransferase: plsC (NCF86_16245).
* Glycerol => sn-Glycerol 3-phosphate. ATP + Glycerol <=> ADP + sn-Glycerol 3-phosphate (R00847, EC 2.7.1.30). Catalysed by glycerol kinase: glpK (NCF86_01345).
* Acyl phosphate + sn-Glycerol 3-phosphate => 1-Acyl-sn-glycerol 3-phosphate. Acyl phosphate + sn-Glycerol 3-phosphate <=> 1-Acyl-sn-glycerol 3-phosphate + Orthophosphate (R12241, EC 2.3.1.275). Catalysed by acyl phosphate:glycerol-3-phosphate acyltransferase: plsY (NCF86_06020), plsY (NCF86_16110).
* 1,2-Diacyl-sn-glycerol => 1,2-Diacyl-3-alpha-D-glucosyl-sn-glycerol. UDP-glucose + 1,2-Diacyl-sn-glycerol <=> UDP + 1,2-Diacyl-3-alpha-D-glucosyl-sn-glycerol (R10850, EC 2.4.1.337). Catalysed by 1,2-diacylglycerol 3-alpha-glucosyltransferase/glucuronosyltransferase: NCF86_12730.
* Glycerol <=> Glycerone. Glycerol + NAD+ <=> Glycerone + NADH + H+ (R01034, EC 1.1.1.6). Catalysed by glycerol dehydrogenase: NCF86_16015.
* Glycerone => Glycerone phosphate. ATP + Glycerone <=> ADP + Glycerone phosphate (R01011, EC 2.7.1.29). Catalysed by glycerone kinase: NCF86_15995.
* Glycerone => Glycerone phosphate. Phosphoenolpyruvate + Glycerone <=> Pyruvate + Glycerone phosphate (R01012, EC 2.7.1.121). Catalysed by phosphoenolpyruvate---glycerone phosphotransferase subunit DhaK: dhaK (NCF86_16010); phosphoenolpyruvate---glycerone phosphotransferase subunit DhaL: dhaL (NCF86_16005); phosphoenolpyruvate---glycerone phosphotransferase subunit DhaM: dhaM (NCF86_16000).
* D-Glycerate => 2-Phospho-D-glycerate. D-Glycerate + ATP <=> 2-Phospho-D-glycerate + ADP (R08572, EC 2.7.1.165). Catalysed by glycerate 2-kinase: garK (NCF86_15755), NCF86_16965.
* Acyl-[acyl-carrier protein] => Acyl phosphate. Acyl-[acyl-carrier protein] + Orthophosphate <=> Acyl phosphate + Acyl-carrier protein (R12240, EC 2.3.1.274). Catalysed by phosphate acyltransferase: plsX (NCF86_02560).

Name of this pathway: Glycerolipid metabolism - Pelagerythrobacter marinus
KEGG pathway pmas00561
Class: Metabolism > Lipid metabolism
